L-valine biosynthesis in Penicillium subrubescens

Class: Amino-acid biosynthesis. Proteins placed by automatic annotation (unreviewed entries).

Sub-pathway: L-valine from pyruvate
Step 1 of 4: acetolactate synthase (EC 2.2.1.6). Genes: PENSUB_8970 (A0A1Q5TEQ1), PENSUB_7733 (A0A1Q5TKQ8)
  2 pyruvate + H(+) = (2S)-2-acetolactate + CO2 [RHEA:25249]
Step 2 of 4: ketol-acid reductoisomerase (NADP(+)) (EC 1.1.1.86); ketol-acid reductoisomerase [NAD(P)(+)] (EC 1.1.1.383). Genes: PENSUB_8308 (A0A1Q5THI7)
  (2R)-2,3-dihydroxy-3-methylbutanoate + NADP(+) = (2S)-2-acetolactate + NADPH + H(+) [RHEA:22068]
  (2R,3R)-2,3-dihydroxy-3-methylpentanoate + NADP(+) = (S)-2-ethyl-2-hydroxy-3-oxobutanoate + NADPH + H(+) [RHEA:13493]
Step 3 of 4: dihydroxy-acid dehydratase (EC 4.2.1.9). Genes: PENSUB_11964 (A0A1Q5T0S3), PENSUB_337 (A0A1Q5UNK6)
  (2R,3R)-2,3-dihydroxy-3-methylpentanoate = (S)-3-methyl-2-oxopentanoate + H2O [RHEA:27694]
  (2R)-2,3-dihydroxy-3-methylbutanoate = 3-methyl-2-oxobutanoate + H2O [RHEA:24809]

Not placed at a step:
Other members. Genes: PENSUB_11197 (A0A1Q5T6B7)
